A KEGG organism pathway
Organism: Hymenobacter busanensis (Prokaryotes > Bacteria > Bacteroidota > Hymenobacter)
Projected from a reference pathway through KEGG orthologs, so not all of it need apply to this organism.

Reactions
L-Aspartate => L-Asparagine. ATP + L-Aspartate + Ammonia <=> AMP + Diphosphate + L-Asparagine (R00483, EC 6.3.1.1). Catalysed by aspartate--ammonia ligase: GUY19_01260.
L-Asparagine => L-Aspartate. L-Asparagine + H2O <=> L-Aspartate + Ammonia (R00485, EC 3.5.1.1). Catalysed by L-asparaginase: GUY19_06095; L-asparaginase / beta-aspartyl-peptidase: GUY19_02380, GUY19_03790, GUY19_18455.
3-Cyano-L-alanine => gamma-Glutamyl-beta-cyanoalanine. 3-Cyano-L-alanine + L-Glutamate <=> gamma-Glutamyl-beta-cyanoalanine + H2O (R03970, EC 2.3.2.2). Catalysed by gamma-glutamyltranspeptidase / glutathione hydrolase: ggt (GUY19_19740).
3-Aminopropiononitrile => gamma-Glutamyl-beta-aminopropiononitrile. 3-Aminopropiononitrile + L-Glutamate <=> gamma-Glutamyl-beta-aminopropiononitrile + H2O (R03971, EC 2.3.2.2). Catalysed by gamma-glutamyltranspeptidase / glutathione hydrolase: ggt.
Glycine <=> L-Serine. 5,10-Methylenetetrahydrofolate + Glycine + H2O <=> Tetrahydrofolate + L-Serine (R00945, EC 2.1.2.1). Catalysed by glycine hydroxymethyltransferase: GUY19_13595.

Compounds on the reference map, across all species
Ammonia; Glycine; L-Aspartate; L-Serine; L-Phenylalanine; L-Tyrosine; L-Cysteine; L-Asparagine; L-Valine; Glutamate; L-Isoleucine; Formamide; Mandelonitrile; Prunasin; Hydrogen cyanide; Alanine; Linamarin; 3-Cyano-L-alanine; Acetone cyanohydrin; N-Hydroxy-L-tyrosine; (E)-2-Methylpropanal oxime; (S)-4-Hydroxymandelonitrile; (E)-4-Hydroxyphenylacetaldoxime; Dhurrin; 3-Aminopropiononitrile; gamma-Glutamyl-beta-cyanoalanine; alpha-Aminopropiononitrile; gamma-Amino-gamma-cyanobutanoate; gamma-Glutamyl-beta-aminopropiononitrile; Amygdalin; Lotaustralin; N,N-Dihydroxy-L-tyrosine; Phenylacetonitrile; (Z)-Phenylacetaldehyde oxime; (2R)-2-Hydroxy-2-methylbutanenitrile; (E)-2-Methylbutanal oxime; N-Hydroxy-L-phenylalanine; (E)-Phenylacetaldoxime; N,N-Dihydroxy-L-phenylalanine; N-Hydroxy-L-isoleucine; N,N-Dihydroxy-L-isoleucine; (Z)-2-Methylbutanal oxime; N-Hydroxy-L-valine; N,N-Dihydroxy-L-valine; (Z)-2-Methylpropanal oxime

The pathway described above: Cyanoamino acid metabolism - Hymenobacter busanensis
KEGG pathway hbn00460
Class: Metabolism > Metabolism of other amino acids

Related pathways
Alanine, aspartate and glutamate metabolism; Glycine, serine and threonine metabolism; Cysteine and methionine metabolism; Valine, leucine and isoleucine biosynthesis; Tyrosine metabolism; Phenylalanine metabolism; beta-Alanine metabolism; Selenocompound metabolism; D-Amino acid metabolism; Glutathione metabolism; Nitrogen metabolism
